L-tryptophan biosynthesis in Ornithobacterium rhinotracheale DSM 15997

Class: Amino-acid biosynthesis. Proteins placed by automatic annotation (unreviewed entries).

Sub-pathway: L-tryptophan from chorismate
Step 2 of 5: anthranilate phosphoribosyltransferase (EC 2.4.2.18). Genes: trpD (Ornrh_1508, I4A140)
  N-(5-phospho-beta-D-ribosyl)anthranilate + diphosphate = 5-phospho-alpha-D-ribose 1-diphosphate + anthranilate [RHEA:11768]
Step 3 of 5: phosphoribosylanthranilate isomerase (EC 5.3.1.24). Genes: trpF (Ornrh_1510, I4A142)
  N-(5-phospho-beta-D-ribosyl)anthranilate = 1-(2-carboxyphenylamino)-1-deoxy-D-ribulose 5-phosphate [RHEA:21540]
Step 4 of 5: indole-3-glycerol-phosphate synthase (EC 4.1.1.48). Genes: Ornrh_1509 (I4A141)
  1-(2-carboxyphenylamino)-1-deoxy-D-ribulose 5-phosphate + H(+) = (1S,2R)-1-C-(indol-3-yl)glycerol 3-phosphate + CO2 + H2O [RHEA:23476]
Step 5 of 5: tryptophan synthase (EC 4.2.1.20). Genes: trpB (Ornrh_1511, I4A143), trpA (Ornrh_1512, I4A144)
  (1S,2R)-1-C-(indol-3-yl)glycerol 3-phosphate + L-serine = D-glyceraldehyde 3-phosphate + L-tryptophan + H2O [RHEA:10532]
